L-methionine biosynthesis via salvage pathway in Symbiodinium natans

Class: Amino-acid biosynthesis. Proteins placed by automatic annotation (unreviewed entries).

Sub-pathway: L-methionine from S-methyl-5-thio-alpha-D-ribose 1-phosphate
Step 1 of 6: S-methyl-5-thioribose-1-phosphate isomerase (EC 5.3.1.23). Genes: mtnA (SNAT2548_LOCUS10361, A0A812KX35)
  5-(methylsulfanyl)-alpha-D-ribose 1-phosphate = 5-(methylsulfanyl)-D-ribulose 1-phosphate [RHEA:19989]
Step 5 of 6: acireductone dioxygenase (Fe(2+)-requiring) (EC 1.13.11.54); acireductone dioxygenase (Ni(2+)-requiring) (EC 1.13.11.53). Genes: SNAT2548_LOCUS29438 (A0A812TKW3)
  1,2-dihydroxy-5-(methylsulfanyl)pent-1-en-3-one + O2 = 4-methylsulfanyl-2-oxobutanoate + formate + 2 H(+) [RHEA:24504]
  1,2-dihydroxy-5-(methylsulfanyl)pent-1-en-3-one + O2 = 3-(methylsulfanyl)propanoate + CO + formate + 2 H(+) [RHEA:14161]
